TRNA-queuosine biosynthesis in Corynebacterium lowii

Class: tRNA modification. Proteins placed by automatic annotation (unreviewed entries).

Member: tRNA-guanosine(34) preQ1 transglycosylase (EC 2.4.2.29). Genes: tgt (Clow_00223, A0A0N8W0N2)
  7-aminomethyl-7-carbaguanine + guanosine(34) in tRNA = 7-aminomethyl-7-carbaguanosine(34) in tRNA + guanine [RHEA:24104]
